L-proline biosynthesis in Phytophthora sojae strain P6497

Class: Amino-acid biosynthesis. Proteins placed by automatic annotation (unreviewed entries).

Sub-pathway: L-glutamate 5-semialdehyde from L-glutamate
Step 2 of 2: glutamate-5-semialdehyde dehydrogenase (EC 1.2.1.41); glutamate 5-kinase (EC 2.7.2.11). Genes: PHYSODRAFT_555969 (G4Z1M7)
  L-glutamate 5-semialdehyde + phosphate + NADP(+) = L-glutamyl 5-phosphate + NADPH + H(+) [RHEA:19541]
  L-glutamate + ATP = L-glutamyl 5-phosphate + ADP [RHEA:14877]

Sub-pathway: L-glutamate 5-semialdehyde from L-ornithine
Step 1 of 1: ornithine aminotransferase (EC 2.6.1.13). Genes: PHYSODRAFT_355945 (G5A778)
  a 2-oxocarboxylate + L-ornithine = L-glutamate 5-semialdehyde + an L-alpha-amino acid [RHEA:13877]
  L-ornithine + 2-oxoglutarate = L-glutamate 5-semialdehyde + L-glutamate [RHEA:25160]
